Phosphatidylinositol phosphate biosynthesis in Mycobacterium shigaense

Class: Phospholipid metabolism. Proteins placed by automatic annotation (unreviewed entries).

Member. Genes: pgsA (MSG_01935, A0A1Z4EGI2)
  a CDP-1,2-diacyl-sn-glycerol + 1D-myo-inositol 3-phosphate = a 1,2-diacyl-sn-glycero-3-phospho-(1D-myo-inositol-3-phosphate) + CMP + H(+) [RHEA:60504]
  1,2-di-(9Z-octadecenoyl)-sn-glycero-3-cytidine-5'-diphosphate + 1D-myo-inositol 3-phosphate = 1,2-di-(9Z-octadecenoyl)-sn-glycero-3-phospho-(1D-myo-inositol-3-phosphate) + CMP + H(+) [RHEA:61216]
